External stimuli response > light > red/far red light > substrate adaptor of phytochrome signalling SCF ubiquitin ligase (AFR)
Gossypium hirsutum, MapMan bin assignment (PLAZA 5.0)

Identifier: 26.1.1.5
Parent bin: External stimuli response > light > red/far red light

Genes assigned to this bin (7):
- Gohir.A05G064100
- Gohir.A09G077500
- Gohir.A10G041600
- Gohir.D05G066701
- Gohir.D09G077366
- Gohir.D09G077500
- Gohir.D10G042500
